Protein modification > phosphorylation > protein serine/threonine phosphatase superfamily > PPP Fe-Zn-dependent phosphatase families > PP2A-class  phosphatase complexes > regulatory component B
Medicago truncatula, MapMan bin assignment (PLAZA 5.0)

Identifier: 18.4.25.1.2.2
Parent bin: Protein modification > phosphorylation > protein serine/threonine phosphatase superfamily > PPP Fe-Zn-dependent phosphatase families > PP2A-class  phosphatase complexes

Genes assigned to this bin (3):
- Medtr8g015880
- Medtr2g100370
- Medtr1g040810
